A KEGG organism pathway
Organism: Scophthalmus maximus (turbot) (Eukaryotes > Animals > Fishes > other Teleostei)
Projected from a reference pathway through KEGG orthologs, so not all of it need apply to this organism.

[Interactions and regulation (reference wiring, genes placed by orthology)]
* bmp2b group (bmp2b, bmp16, admp, bmp4, bmp6, 118287544 [BMP2]) activates bmpr1bb group (bmpr1bb, bmpr1ba, acvr1l, 118283555 [BMPR1A], 118320343 [ACVR1]).
* bmpr1bb group activates smad1/smad5/smad9 by phosphorylation.
* bmpr1bb group binds acvr2ab group (acvr2ab, 118282887 [BMPR2], 118306109 [BMPR2], 118282891 [ACVR2A]) and the complex of hjv + neo1a.
* inhbb/118309073 [INHBB]/118313975 [INHBB] activates bmpr1bb group.
* The complex of smad4a group (smad4a, smad10a, 118285476 [SMAD4], 118314169 [SMAD4]) + smad1/smad5/smad9 induces expression of 124850008 [HAMP].
* The complex of Fe3+ + tfa activates tfr1b/tfr1a.
* Fe3+ binds tfa.
* neo1a binds hjv.
* rgma/rgmd/rgmb binds bmpr1bb group.
* smad1/smad5/smad9 activates smad4a group.
* grem1b/grem1a/118284075 [GREM] inhibits bmp16 group (bmp2b, bmp16, admp, bmp4, bmp5, bmp6, bmp7b, bmp8a, gdf5, gdf6b, gdf6a, amh, 118287544 [BMP2], 118310064 [BMP7]).
* bmp16 group activates 118282887 [BMPR2]/118306109 [BMPR2].
* nbl1 inhibits bmp16 group.
* chrd inhibits bmp16 group.
* admp group (bmp2b, bmp16, admp, bmp4, 118287544 [BMP2]) activates bmpr1bb group.
* nog2/nog3/nog1 inhibits bmp16 group.
* bambia inhibits bmpr1bb group.
* The complex of smad4a group + smad1/smad5/smad9 induces expression of id1 group (id1, id2a, id3, id4).
* mapk3/mapk1 inhibits smad1/smad5/smad9 and smad2 group (smad2, smad3b, 118313368 [SMAD2], 118302389 [SMAD3]).
* smad2 group activates smad4a group.
* tmem53/118291131 [TMEM53]/si:dkey-5i3.5 inhibits smad1/smad5/smad9.
* lemd3 inhibits smad1/smad5/smad9 and smad2 group.
* thbs1b/118286576 [THBS1] inhibits ltbp1.
* ltbp1 inhibits tgfb1a group (tgfb1a, tgfb2, tgfb5, tgfb3, 118289917 [TGFB3]).
* tgfb1a group activates tgfbr2l/118288920 [TGFBR2]/118292064 [TGFBR2].
* tgfbr2l/118288920 [TGFBR2]/118292064 [TGFBR2] activates rhoca group (rhoca, rhoab, 118309280 [RHOA], 118316432 [RHOA], 118316719 [RHOA], 118316720 [RHOA]) and ppp2r1bb group (ppp2r1bb, ppp2cab, 118313857 [PPP2C], 118319860 [PPP2C]).
* ppp2r1bb group activates rps6kb1b/rps6kb1a/118311972 [RPS6KB] by dephosphorylation.
* rhoca group activates rock1.
* bambia inhibits tgfbr1b.
* tgfbr1b activates smad2 group by phosphorylation.
* smad6b/smad7/118302553 [SMAD6] inhibits smad2 group and smad1/smad5/smad9.
* smad6b/smad7/118302553 [SMAD6] binds smurf1/smurf2/118312588 [SMURF].
* smurf1/smurf2/118312588 [SMURF] inhibits the complex of tgfbr2l/118288920 [TGFBR2]/118292064 [TGFBR2] + tgfbr1b.
* zfyve16/zfyve9a/zfyve9b dissociates from smad2 group.
* The complex of smad4a group + smad2 group activates the complex of tfdp1a + e2f5/e2f4/118301810 [E2F4_5] + rbl1/118302568 [RBL1].
* The complex of tfdp1a + e2f5/e2f4/118301810 [E2F4_5] + rbl1/118302568 [RBL1] represses expression of myca/mych/118311397 [MYC].
* myca/mych/118311397 [MYC] inhibits cdkn2.
* The complex of skp1 + 118291306 [CUL1] + rbx1 inhibits smad2 group.
* skib/skia binds the complex of ncor1 + skila + hdac1/118286006 [HDAC1_2]/118290620 [HDAC1_2] + sin3aa/118302610 [SIN3A].
* The complex of skib/skia + ncor1 + skila + hdac1/118286006 [HDAC1_2]/118290620 [HDAC1_2] + sin3aa/118302610 [SIN3A] inhibits smad4a group.
* fmoda/fmodb inhibits tgfb1a group.
* lrrc32/nrros/118319805 [LRRC32] activates tgfb1a group by binding.
* tgif1 inhibits smad2 group.
* The complex of sp1 + ep300a group (ep300a, crebbpb, ep300b, crebbpa) induces expression of cdkn2.
* fsta inhibits inhbaa group (inhbaa, inhbab, inhbb, 118309073 [INHBB], 118313975 [INHBB]).
* inhbaa group activates acvr2ba group (acvr2ab, acvr2ba, 118282891 [ACVR2A], 118310724 [ACVR2B]).
* inhbaa group inhibits tgfb1a group and ndr1/ndr2/spaw.
* ndr1/ndr2/spaw activates acvr2ba group.
* lft1 inhibits tgfb1a group and ndr1/ndr2/spaw.
* bambia inhibits acvr1l group (acvr1l, acvr1ba, 118320343 [ACVR1], 118308946 [ACVR1B]).
* acvr1l group activates smad2 group by phosphorylation.
* acvr1ba/118308946 [ACVR1B]/118320346 [ACVR1C] activates smad2 group by phosphorylation.
* The complex of smad4a group + smad2 group induces expression of pitx2.

[Genes]
* skp1 (118300137): S-phase kinase-associated protein 1 [K03094]
* 118291306: cullin-1 [K03347]
* ppp2r1bb (118299655): serine/threonine-protein phosphatase 2A 65 kDa regulatory subunit A beta isoform [K03456]
* rbx1 (118289065): E3 ubiquitin-protein ligase RBX1 [K03868; EC 2.3.2.32]
* mapk3 (118288438): mitogen-activated protein kinase 3 [K04371; EC 2.7.11.24]
* mapk1 (118313913): mitogen-activated protein kinase 1 [K04371; EC 2.7.11.24]
* myca (118287792): transcriptional regulator Myc-A isoform X1 [K04377]
* mych (118308779): myelocytomatosis oncogene homolog isoform X1 [K04377]
* 118311397: transcriptional regulator Myc-B-like isoform X1 [K04377]
* ppp2cab (118301163): serine/threonine-protein phosphatase 2A catalytic subunit alpha isoform [K04382; EC 3.1.3.16]
* 118313857: serine/threonine-protein phosphatase 2A catalytic subunit beta isoform [K04382; EC 3.1.3.16]
* 118319860: serine/threonine-protein phosphatase 2A catalytic subunit alpha isoform-like [K04382; EC 3.1.3.16]
* 118288920: TGF-beta receptor type-2-like isoform X1 [K04388; EC 2.7.11.30]
* 118292064: TGF-beta receptor type-2-like [K04388; EC 2.7.11.30]
* tgfbr2l (118320436): TGF-beta receptor type-2 [K04388; EC 2.7.11.30]
* ep300a (118287257): histone acetyltransferase p300 isoform X1 [K04498; EC 2.3.1.48]
* crebbpb (118288286): CREB binding protein b isoform X1 [K04498; EC 2.3.1.48]
* ep300b (118289066): histone acetyltransferase p300 [K04498; EC 2.3.1.48]
* crebbpa (118312150): CREB-binding protein isoform X1 [K04498; EC 2.3.1.48]
* smad2 (118284734): mothers against decapentaplegic homolog 2 [K04500]
* 118313368: mothers against decapentaplegic homolog 2 isoform X1 [K04500]
* smad4a (118284760): mothers against decapentaplegic homolog 4a isoform X1 [K04501]
* 118285476: mothers against decapentaplegic homolog 4-like [K04501]
* smad10a (118310429): mothers against decapentaplegic homolog 4 isoform X1 [K04501]
* 118314169: mothers against decapentaplegic homolog 4 [K04501]
* 118309280: transforming protein RhoA [K04513]
* rhoca (118309460): ras homolog family member Ca [K04513]
* 118316432: rho-related GTP-binding protein RhoA-C isoform X1 [K04513]
* rhoab (118316667): rho-related GTP-binding protein RhoA-B [K04513]
* 118316719: rho-related GTP-binding protein RhoA-D [K04513]
* 118316720: rho-related GTP-binding protein RhoA-C-like [K04513]
* rock1 (118310370): rho-associated protein kinase 1 isoform X1 [K04514; EC 2.7.11.39]
* ncor1 (118301164): nuclear receptor co-repressor 1 [K04650]
* chrd (118299690): chordin [K04657]
* nog2 (118287525): noggin [K04658]
* nog3 (118287727): noggin [K04658]
* nog1 (118289489): noggin [K04658]
* fsta (118314430): follistatin-A isoform X1 [K04661]
* bmp4 (118286620): bone morphogenetic protein 4 [K04662]
* bmp5 (118283947): bone morphogenetic protein 5 [K04663]
* gdf5 (118309946): growth/differentiation factor 5 [K04664]
* amh (118318876): muellerian-inhibiting factor [K04665]
* ndr1 (118285052): nodal-related 1 [K04666]
* ndr2 (118287406): nodal-related 2 [K04666]
* spaw (118313729): southpaw [K04666]
* inhbaa (118291226): inhibin subunit beta Aa [K04667]
* inhbab (118311679): inhibin subunit beta Ab [K04667]
* lft1 (118289776): lefty1 [K04668]
* 118282891: activin receptor type-2A isoform X1 [K04670; EC 2.7.11.30]
* acvr2ab (118312297): activin receptor type-2A isoform X1 [K04670; EC 2.7.11.30]
* 118282887: bone morphogenetic protein receptor type-2-like isoform X1 [K04671; EC 2.7.11.30]
* 118306109: bone morphogenetic protein receptor type-2 isoform X1 [K04671; EC 2.7.11.30]
* 118283555: bone morphogenetic protein receptor type-1A [K04673; EC 2.7.11.30]
* tgfbr1b (118291257): TGF-beta receptor type-1b [K04674; EC 2.7.11.30]
* acvr1l (118286163): activin receptor type-1 isoform X1 [K04675; EC 2.7.11.30]
* 118320343: activin receptor type-1 [K04675; EC 2.7.11.30]
* smad1 (118312860): mothers against decapentaplegic homolog 1 [K04676]
* 118302553: mothers against decapentaplegic homolog 6 [K04677]
* smad6b (118314931): mothers against decapentaplegic homolog 6 [K04677]
* smurf1 (118289213): E3 ubiquitin-protein ligase SMURF1 isoform X1 [K04678; EC 2.3.2.26]
* smurf2 (118289494): E3 ubiquitin-protein ligase SMURF2 isoform X1 [K04678; EC 2.3.2.26]
* 118312588: E3 ubiquitin-protein ligase SMURF2 isoform X1 [K04678; EC 2.3.2.26]
* zfyve16 (118300120): MAD, mothers against decapentaplegic interacting protein [K04679]
* zfyve9a (118310378): MAD, mothers against decapentaplegic interacting protein [K04679]
* zfyve9b (118317911): MAD, mothers against decapentaplegic interacting protein [K04679]
* id1 (118309401): DNA-binding protein inhibitor ID-1 [K04680]
* 118302568: retinoblastoma-like protein 2 isoform X1 [K04681]
* rbl1 (118308753): retinoblastoma-like protein 1 [K04681]
* 118301810: transcription factor E2F4 isoform X2 [K04682]
* e2f5 (118311241): transcription factor E2F5 isoform X1 [K04682]
* e2f4 (118315745): transcription factor E2F4 [K04682]
* tfdp1a (118320482): transcription factor Dp-1a [K04683]
* sp1 (118309364): transcription factor Sp1 isoform X1 [K04684]
* cdkn2 (118312542): cyclin-dependent kinase 4 inhibitor B [K04685]
* pitx2 (118319298): pituitary homeobox 2 isoform X1 [K04686]
* rps6kb1b (118299590): ribosomal protein S6 kinase beta-1 [K04688; EC 2.7.11.1]
* rps6kb1a (118300772): ribosomal protein S6 kinase beta-1 isoform X1 [K04688; EC 2.7.11.1]
* 118311972: ribosomal protein S6 kinase beta-2 [K04688; EC 2.7.11.1]
* 118286006: histone deacetylase 1 isoform X1 [K06067; EC 3.5.1.98]
* 118290620: LOW QUALITY PROTEIN: histone deacetylase 2-like [K06067; EC 3.5.1.98]
* hdac1 (118311091): histone deacetylase 1 [K06067; EC 3.5.1.98]
* tfr1b (118291050): transferrin receptor 1b [K06503]
* tfr1a (118310982): transferrin receptor 1a [K06503]
* neo1a (118302157): neogenin 1a isoform X1 [K06766]
* fbn1 (118302262): fibrillin 1 [K06825]
* rgmb (118313333): RGM domain family member B [K06847]
* fmoda (118309967): fibromodulin [K08121]
* fmodb (118317301): fibromodulin [K08121]
* bambia (118291330): BMP and activin membrane-bound inhibitor [K10162]
* 118302610: paired amphipathic helix protein Sin3a [K11644]
* sin3aa (118315328): paired amphipathic helix protein Sin3a [K11644]
* tgfb1a (118299716): transforming growth factor, beta 1a [K13375]
* tgfb2 (118285006): transforming growth factor beta-2 proprotein isoform X1 [K13376]
* tgfb5 (118318986): transforming growth factor beta-2 proprotein [K13376]
* tgfb3 (118286691): transforming growth factor beta-3 proprotein [K13377]
* 118289917: transforming growth factor beta-3 proprotein [K13377]
* 118308946: activin receptor type-1B-like [K13567; EC 2.7.11.30]
* acvr1ba (118316367): activin A receptor type 1Ba [K13567; EC 2.7.11.30]
* 118320346: activin receptor type-1C isoform X1 [K13568; EC 2.7.11.30]
* bmpr1bb (118284759): bone morphogenetic protein receptor, type IBb isoform X1 [K13578; EC 2.7.11.30]
* bmpr1ba (118314432): bone morphogenetic protein receptor type-1B [K13578; EC 2.7.11.30]
* acvr2ba (118290978): activin receptor type-2B [K13596; EC 2.7.11.30]
* 118310724: activin receptor type-2B-like [K13596; EC 2.7.11.30]
* tfa (118310482): transferrin-a [K14736]
* bmp6 (118291094): bone morphogenetic protein 6 [K16620]
* 118310064: bone morphogenetic protein 7-like [K16621]
* bmp7b (118316585): bone morphogenetic protein 7b [K16621]
* bmp8a (118291912): bone morphogenetic protein 8A [K16622]
* smad5 (118319462): mothers against decapentaplegic homolog 5 [K16790]
* smad9 (118300870): mothers against decapentaplegic homolog 9 [K16791]
* 118286576: thrombospondin-1 isoform X1 [K16857]
* thbs1b (118289767): thrombospondin-1 [K16857]
* id2a (118286717): DNA-binding protein inhibitor ID-2a [K17693]
* id3 (118286361): DNA-binding protein inhibitor ID-3 [K17694]
* id4 (118307407): DNA-binding protein inhibitor ID-4 [K17695]
* skila (118310318): Ski-like protein [K18499]
* tgif1 (118291275): homeobox protein TGIF1 [K19383]
* lemd3 (118301526): inner nuclear membrane protein Man1 [K19410]
* nbl1 (118309285): neuroblastoma suppressor of tumorigenicity 1 [K19558]
* ltbp1 (118283660): latent transforming growth factor beta binding protein 1 [K19559]
* smad7 (118285057): mothers against decapentaplegic homolog 7 [K19631]
* gdf6b (118291741): growth/differentiation factor 6-B [K20012]
* gdf6a (118308586): growth/differentiation factor 6-A isoform X1 [K20012]
* 118287544: bone morphogenetic protein 2-like [K21283]
* bmp2b (118290183): bone morphogenetic protein 2b [K21283]
* bmp16 (118299644): bone morphogenetic protein 16 [K21283]
* admp (118310301): anti-dorsalizing morphogenic protein [K21283]
* inhbb (118283075): inhibin beta B chain [K22687]
* 118309073: inhibin beta B chain [K22687]
* 118313975: inhibin beta B chain-like [K22687]
* rgma (118315557): repulsive guidance molecule A [K23096]
* rgmd (118318511): repulsive guidance molecule A [K23096]
* hjv (118285553): hemojuvelin [K23100]
* 124850008: hepcidin-like [K23106]
* 118284075: gremlin [K23318]
* grem1b (118285747): gremlin [K23318]
* grem1a (118289760): gremlin [K23318]
* 118302698: thrombospondin type-1 domain-containing protein 4 [K23377]
* adamtsl7 (118312575): thrombospondin type-1 domain-containing protein 4 [K23377]
* 118302389: mothers against decapentaplegic homolog 3 [K23605]
* smad3b (118315953): mothers against decapentaplegic homolog 3b [K23605]
* lrrc32 (118301113): transforming growth factor beta activator LRRC32 [K26316]
* 118319805: transforming growth factor beta activator LRRC32 [K26316]
* nrros (118290967): transforming growth factor beta activator LRRC33 [K26317]
* skib (118309796): Ski oncogene [K26503]
* skia (118316640): Ski oncogene [K26503]
* 118291131: transmembrane protein 53 [K28359]
* tmem53 (118310294): transmembrane protein 53 [K28359]
* si:dkey-5i3.5 (118315663): transmembrane protein 53 [K28359]

The pathway described above: TGF-beta signaling pathway - Scophthalmus maximus (turbot)
KEGG pathway smau04350
Class: Environmental Information Processing > Signal transduction
